Pathway: Porphyrin metabolism - Yersinia similis
KEGG pathway ysi00860
Organism: Yersinia similis (Prokaryotes > Bacteria > Enterobacteria > Yersinia)
The steps and any description are KEGG's general ones. This genome's genes are matched to them by orthology.
Class: Metabolism > Metabolism of cofactors and vitamins

Porphyrins are a group of chemical compounds with the backbone ring structure consisting of four linked pyrrole units. Metal complexes of porphyrins, as well as those of corrinoids with the one-carbon shorter ring structure, play important biological roles. They include iron-containing heme, magnesium-containing chlorophyll, nickel-containing coenzyme F430 and cobalt-containing cobamide (such as vitamin B12 coenzyme) as shown in this map.

## Heme biosynthesis, plants and bacteria, glutamate => heme (module M00121, complete in this genome)
1) L-Glutamate => L-Glutamyl-tRNA(Glu). tRNA(Glu) + L-Glutamate + ATP <=> L-Glutamyl-tRNA(Glu) + Diphosphate + AMP (R05578, EC 6.1.1.17). Catalysed by glutamyl-tRNA synthetase: gltX (BF17_23060).
2) L-Glutamyl-tRNA(Glu) => (S)-4-Amino-5-oxopentanoate. L-Glutamyl-tRNA(Glu) + NADPH + H+ <=> (S)-4-Amino-5-oxopentanoate + tRNA(Glu) + NADP+ (R04109, EC 1.2.1.70). Catalysed by glutamyl-tRNA reductase: hemA (BF17_19060).
3) (S)-4-Amino-5-oxopentanoate => 5-Aminolevulinate. 5-Aminolevulinate <=> (S)-4-Amino-5-oxopentanoate (R02272, EC 5.4.3.8). Catalysed by glutamate-1-semialdehyde 2,1-aminomutase: BF17_12005.
4) 5-Aminolevulinate => Porphobilinogen. 2 5-Aminolevulinate <=> Porphobilinogen + 2 H2O (R00036, EC 4.2.1.24). Catalysed by porphobilinogen synthase: BF17_09360.
5) Porphobilinogen => Hydroxymethylbilane. 4 Porphobilinogen + H2O <=> Hydroxymethylbilane + 4 Ammonia (R00084, EC 2.5.1.61). Catalysed by hydroxymethylbilane synthase: hemC (BF17_08940).
6) Hydroxymethylbilane => Uroporphyrinogen III. Hydroxymethylbilane <=> Uroporphyrinogen III + H2O (R03165, EC 4.2.1.75). Catalysed by uroporphyrinogen-III synthase: hemD (BF17_08935).
7) Uroporphyrinogen III => Coproporphyrinogen III. Uroporphyrinogen III <=> Coproporphyrinogen III + 4 CO2 (R03197, EC 4.1.1.37). Catalysed by uroporphyrinogen decarboxylase: hemE (BF17_09560).
8) Coproporphyrinogen III => Protoporphyrinogen IX. Coproporphyrinogen III + Oxygen <=> Protoporphyrinogen IX + 2 CO2 + 2 H2O (R03220, EC 1.3.3.3). Catalysed by coproporphyrinogen III oxidase: BF17_23280. Alternatively: Coproporphyrinogen III + 2 S-Adenosyl-L-methionine <=> Protoporphyrinogen IX + 2 CO2 + 2 L-Methionine + 2 5'-Deoxyadenosine (R06895, EC 1.3.98.3). Catalysed by oxygen-independent coproporphyrinogen III oxidase: BF17_07970.
9) Protoporphyrinogen IX => Protoporphyrin. Protoporphyrinogen IX + 3 Quinone <=> Protoporphyrin + 3 Hydroquinone (R09489, EC 1.3.5.3). Catalysed by menaquinone-dependent protoporphyrinogen oxidase: BF17_09405.
10) Protoporphyrin => Heme. Protoporphyrin + Fe2+ <=> Heme + 2 H+ (R00310, EC 4.98.1.1). Catalysed by protoporphyrin/coproporphyrin ferrochelatase: BF17_13390.

## Siroheme biosynthesis, glutamyl-tRNA => siroheme (module M00846, complete in this genome)
1) L-Glutamyl-tRNA(Glu) => (S)-4-Amino-5-oxopentanoate. Reaction R04109 (hemA), as in step 2 of module M00121.
2) (S)-4-Amino-5-oxopentanoate => 5-Aminolevulinate. Reaction R02272 (BF17_12005), as in step 3 of module M00121.
3) 5-Aminolevulinate => Porphobilinogen. Reaction R00036 (BF17_09360), as in step 4 of module M00121.
4) Porphobilinogen => Hydroxymethylbilane. Reaction R00084 (hemC), as in step 5 of module M00121.
5) Hydroxymethylbilane => Uroporphyrinogen III. Reaction R03165 (hemD), as in step 6 of module M00121.
6) Uroporphyrinogen III => Precorrin 2. 2 S-Adenosyl-L-methionine + Uroporphyrinogen III <=> 2 S-Adenosyl-L-homocysteine + Precorrin 2 (R03194, EC 2.1.1.107). Catalysed by uroporphyrin-III C-methyltransferase / precorrin-2 dehydrogenase / sirohydrochlorin ferrochelatase: cysG (BF17_06565), BF17_12125; uroporphyrin-III C-methyltransferase: BF17_08930.
7) Precorrin 2 => Sirohydrochlorin. Precorrin 2 + NAD+ <=> Sirohydrochlorin + NADH + H+ (R03947, EC 1.3.1.76). Catalysed by uroporphyrin-III C-methyltransferase / precorrin-2 dehydrogenase / sirohydrochlorin ferrochelatase: cysG, BF17_12125.
8) Sirohydrochlorin => Siroheme. Siroheme + 2 H+ <=> Fe2+ + Sirohydrochlorin (R02864, EC 4.99.1.4). Catalysed by uroporphyrin-III C-methyltransferase / precorrin-2 dehydrogenase / sirohydrochlorin ferrochelatase: cysG, BF17_12125.

## Further reactions
* Cob(II)yrinate a,c diamide => Adenosyl cobyrinate a,c diamide. 2 ATP + 2 Cob(II)yrinate a,c diamide + [Reduced NADPH---hemoprotein reductase] <=> 2 Triphosphate + 2 Adenosyl cobyrinate a,c diamide + [Oxidized NADPH---hemoprotein reductase] (R12184, EC 2.5.1.17). Catalysed by cob(I)alamin adenosyltransferase: BF17_19725.
* Coproporphyrin III => Fe-coproporphyrin III. Fe-coproporphyrin III + 2 H+ <=> Coproporphyrin III + Fe2+ (R11329, EC 4.99.1.9). Catalysed by protoporphyrin/coproporphyrin ferrochelatase: BF17_13390.
* Cob(I)yrinate a,c diamide => Adenosyl cobyrinate a,c diamide. Cob(I)yrinate a,c diamide + ATP <=> Adenosyl cobyrinate a,c diamide + Triphosphate (R05220, EC 2.5.1.17). Catalysed by cob(I)alamin adenosyltransferase: BF17_19725.
* Uroporphyrinogen I => Coproporphyrinogen I. Uroporphyrinogen I <=> Coproporphyrinogen I + 4 CO2 (R04972, EC 4.1.1.37). Catalysed by uroporphyrinogen decarboxylase: hemE.
* Fe2+ => Fe3+. Oxygen + 4 Fe2+ + 4 H+ <=> 4 Fe3+ + 2 H2O (R00078, EC 1.16.3.1). Catalysed by bacterioferritin: BF17_06250.
* Heme => Heme O. Heme + H2O + trans,trans-Farnesyl diphosphate <=> Heme O + Diphosphate (R07411, EC 2.5.1.141). Catalysed by heme o synthase: BF17_13145.
* Cob(I)alamin => Cobamide coenzyme. ATP + Cob(I)alamin <=> Triphosphate + Cobamide coenzyme (R01492, EC 2.5.1.17). Catalysed by cob(I)alamin adenosyltransferase: BF17_19725.
* Cobinamide => Adenosyl cobinamide. ATP + Cobinamide <=> Triphosphate + Adenosyl cobinamide (R07268, EC 2.5.1.17). Catalysed by cob(I)alamin adenosyltransferase: BF17_19725.

## Modules complete in this genome
* Heme biosynthesis, plants and bacteria, glutamate => heme (M00121)
* Siroheme biosynthesis, glutamyl-tRNA => siroheme (M00846)
